Organism: Rugamonas apoptosis. Proteins placed by automatic annotation (unreviewed entries).

Member: molybdopterin synthase (EC 2.8.1.12). Genes: H3H39_08960 (A0A7W2F8Q0)
  2 [molybdopterin-synthase sulfur-carrier protein]-C-terminal-Gly-aminoethanethioate + cyclic pyranopterin phosphate + H2O = molybdopterin + 2 [molybdopterin-synthase sulfur-carrier protein]-C-terminal Gly-Gly + 2 H(+) [RHEA:26333]
Member: molybdopterin adenylyltransferase (EC 2.7.7.75). Genes: mog (H3H39_14315, A0A7W2IL55)
  molybdopterin + ATP + H(+) = adenylyl-molybdopterin + diphosphate [RHEA:31331]
Member: molybdopterin molybdotransferase (EC 2.10.1.1). Genes: H3H39_11550 (A0A7W2F9R0)
  adenylyl-molybdopterin + molybdate = Mo-molybdopterin + AMP + H(+) [RHEA:35047]
Member: molybdopterin molybdotransferase (EC 2.10.1.1); molybdenum cofactor guanylyltransferase (EC 2.7.7.77). Genes: mobA (H3H39_05280, A0A7W2IJF4)
  adenylyl-molybdopterin + molybdate = Mo-molybdopterin + AMP + H(+) [RHEA:35047]
  Mo-molybdopterin + GTP + H(+) = Mo-molybdopterin guanine dinucleotide + diphosphate [RHEA:34243]
Member: GTP 3',8-cyclase (EC 4.1.99.22). Genes: moaA (H3H39_08245, A0A7W2F8F8), moaA (H3H39_05275, A0A7W2IJE7), moaA (H3H39_10245, A0A7W2IKD6)
  GTP + AH2 + S-adenosyl-L-methionine = (8S)-3',8-cyclo-7,8-dihydroguanosine 5'-triphosphate + 5'-deoxyadenosine + L-methionine + A + H(+) [RHEA:49576]
Member: cyclic pyranopterin monophosphate synthase (EC 4.6.1.17). Genes: moaC (H3H39_22185, A0A7W2IMF7)
  (8S)-3',8-cyclo-7,8-dihydroguanosine 5'-triphosphate = cyclic pyranopterin phosphate + diphosphate [RHEA:49580]

Pathway: molybdopterin biosynthesis (cofactor biosynthesis) in Rugamonas apoptosis.
